# Photosynthesis > calvin cycle > sedoheptulose-1,7-bisphosphatase

Organism: Medicago truncatula
Source: MapMan bin assignment (PLAZA 5.0)

Genes assigned to this bin (1):
- Medtr3g070100

Identifier: 1.2.8
Parent bin: Photosynthesis > calvin cycle
